Organism: Trifolium pratense
Source: MapMan bin assignment (PLAZA 5.0)

Receptor protein (2):
TPR.G17508, TPR.G8784

MapMan bin: Phytohormone action > salicylic acid > perception and signal transduction
Identifier: 11.8.2
Parent bin: Phytohormone action > salicylic acid
Child terms with annotated genes: Phytohormone action > salicylic acid > perception and signal transduction > receptor protein (NPR3/4) (2)
